Organism: Thiocapsa bogorovii BBS, genome GCF_021228795.1 (Gammaproteobacteria); 7 of 8 orthologous groups of one pathway present.

- PlsC, 1-acyl-sn-glycerol-3-phosphate acyltransferase (COG0204; EC 2.3.1.51): LT988_RS09345 (WP_232409886.1, 288 aa), LT988_RS10030 (WP_232410005.1, 718 aa), LT988_RS12775 (WP_232410494.1, 258 aa), LT988_RS18335 (WP_232406961.1, 921 aa), LT988_RS20295 (WP_232407316.1, 272 aa)
  a 1-acyl-sn-glycero-3-phosphate + an acyl-CoA = a 1,2-diacyl-sn-glycero-3-phosphate + CoA
- CdsA, CDP-diglyceride synthetase (COG0575; EC 2.7.7.41): LT988_RS04330 (WP_232409011.1, 284 aa)
  a 1,2-diacyl-sn-glycero-3-phosphate + CTP + H(+) = a CDP-1,2-diacyl-sn-glycerol + diphosphate
- Cls, Phosphatidylserine/phosphatidylglycerophosphate/cardiolipin synthase (COG1502; EC 2.7.8.8): LT988_RS06250 (WP_232409351.1, 77 aa), LT988_RS06390 (WP_232409378.1, 479 aa), LT988_RS15740 (WP_232406486.1, 523 aa), LT988_RS18300 (WP_232406954.1, 474 aa)
  a CDP-1,2-diacyl-sn-glycerol + L-serine = a 1,2-diacyl-sn-glycero-3-phospho-L-serine + CMP + H(+)
- Psd, Phosphatidylserine decarboxylase (COG0688; EC 4.1.1.65): LT988_RS08165 (WP_232409678.1, 303 aa)
  a 1,2-diacyl-sn-glycero-3-phospho-L-serine + H(+) = a 1,2-diacyl-sn-glycero-3-phosphoethanolamine + CO2
- PgsA, Phosphatidylglycerophosphate synthase (COG0558; EC 2.7.8.5): LT988_RS01130 (WP_232408445.1, 185 aa), LT988_RS22995 (WP_232407842.1, 191 aa)
  a CDP-1,2-diacyl-sn-glycerol + sn-glycerol 3-phosphate = a 1,2-diacyl-sn-glycero-3-phospho-(1'-sn-glycero-3'-phosphate) + CMP + H(+)
- PgpA, Phosphatidylglycerophosphatase A (COG1267; EC 3.1.3.27): LT988_RS01365 (WP_232410664.1, 162 aa)
  a 1,2-diacyl-sn-glycero-3-phospho-(1'-sn-glycero-3'-phosphate) + H2O = a 1,2-diacyl-sn-glycero-3-phospho-(1'-sn-glycerol) + phosphate
- PgpB, Membrane-associated phospholipid phosphatase (COG0671; EC 3.1.3.27): LT988_RS17785 (WP_232406866.1, 284 aa)
  a 1,2-diacyl-sn-glycero-3-phospho-(1'-sn-glycero-3'-phosphate) + H2O = a 1,2-diacyl-sn-glycero-3-phospho-(1'-sn-glycerol) + phosphate
Not found in this genome: PlsB (COG2937)

Pathway or system: Phospholipid biosynthesis.
